Retinol metabolism - Chaetura pelagica (chimney swift)
KEGG pathway cpea00830
Organism: Chaetura pelagica (chimney swift) (Eukaryotes > Animals > Birds > other Neoaves)
Genes are placed on KEGG's reference pathway by orthology. The organism may not use every step.
Class: Metabolism > Metabolism of cofactors and vitamins

Reactions:
beta-Carotene => Retinal. beta-Carotene + Oxygen <=> 2 Retinal (R00032, EC 1.13.11.63). Catalysed by beta-carotene 15,15'-dioxygenase: BCO1 (104396356).
Retinal => Retinoate. Retinal + NAD+ + H2O <=> Retinoate + NADH + H+ (R02123, EC 1.2.1.36). Catalysed by retinal dehydrogenase: ALDH1A2 (104385898), ALDH1A3 (104386669), ALDH1A1 (104393160).
Retinoate => all-trans-Retinoyl-beta-glucuronide. Retinoate + UDP-glucuronate <=> all-trans-Retinoyl-beta-glucuronide + UDP (R02902, EC 2.4.1.17). Catalysed by glucuronosyltransferase: 104396085, 104396100, 104396106, 104396140, 104398804.
Retinoate => all-trans-18-Hydroxyretinoic acid. Retinoate + [Reduced NADPH---hemoprotein reductase] + Oxygen <=> all-trans-18-Hydroxyretinoic acid + [Oxidized NADPH---hemoprotein reductase] + H2O (R08390, EC 1.14.14.1, 1.14.14.-). Catalysed by cytochrome P450 family 2 subfamily C: 104391477, 104398212; cytochrome P450 family 3 subfamily A: 104385248, 104385249; cytochrome P450 family 26 subfamily A: 104390907; cytochrome P450 family 26 subfamily B: 104390357; cytochrome P450 family 26 subfamily C: 104390908.
Retinoate => all-trans-5,6-Epoxyretinoic acid. Retinoate + NADPH + H+ + Oxygen <=> all-trans-5,6-Epoxyretinoic acid + NADP+ + H2O (R08391, EC 1.14.14.1). Catalysed by cytochrome P450 family 3 subfamily A: 104385248, 104385249.
Retinoate => all-trans-4-Hydroxyretinoic acid. Retinoate + [Reduced NADPH---hemoprotein reductase] + Oxygen <=> all-trans-4-Hydroxyretinoic acid + [Oxidized NADPH---hemoprotein reductase] + H2O (R08392, EC 1.14.14.1, 1.14.14.-). Catalysed by cytochrome P450 family 2 subfamily C: 104391477, 104398212; cytochrome P450 family 2 subfamily W1: 104393815; cytochrome P450 family 3 subfamily A: 104385248, 104385249; cytochrome P450 family 26 subfamily A: 104390907; cytochrome P450 family 26 subfamily B: 104390357; cytochrome P450 family 26 subfamily C: 104390908.
11-cis-Retinal <=> 11-cis-Retinol. 11-cis-Retinol + NAD+ <=> 11-cis-Retinal + NADH + H+ (R03048, EC 1.1.1.-). Catalysed by retinol dehydrogenase 10: RDH10 (104386893).
11-cis-Retinal <=> 11-cis-Retinol. 11-cis-Retinol + NADP+ <=> 11-cis-Retinal + NADPH + H+ (R08380, EC 1.1.1.-). Catalysed by retinol dehydrogenase 10: RDH10.
9-cis-Retinal => 9-cis-Retinoic acid. 9-cis-Retinal + NAD+ + H2O <=> 9-cis-Retinoic acid + NADH + H+ (R08385, EC 1.2.1.36). Catalysed by retinal dehydrogenase: ALDH1A2, ALDH1A3, ALDH1A1.
9-cis-Retinol <=> 9-cis-Retinal. 9-cis-Retinol + NADP+ <=> 9-cis-Retinal + NADPH + H+ (R08383, EC 1.1.1.-). Catalysed by retinol dehydrogenase 12: 104397721.
Retinol <=> Retinal. Retinol + NAD+ <=> Retinal + NADH + H+ (R02124, EC 1.1.1.1, 1.1.1.105). Catalysed by S-(hydroxymethyl)glutathione dehydrogenase / alcohol dehydrogenase: 104393673; retinol dehydrogenase / 3alpha-hydroxysteroid dehydrogenase: DHRS9 (104387373); retinol dehydrogenase 16: 104397669; alcohol dehydrogenase 1/7: 104393657, 104393672; all-trans-retinol dehydrogenase (NAD+): 104395715, 104395716.
Retinyl ester => Retinol. Retinyl palmitate + H2O <=> Retinol + Hexadecanoic acid (R02368, EC 3.1.1.-). Catalysed by patatin-like phospholipase domain-containing protein 4: PNPLA4 (104394982).
Retinol => all-trans-13,14-Dihydroretinol. all-trans-13,14-Dihydroretinol + Acceptor <=> Retinol + Reduced acceptor (R07163, EC 1.3.99.23). Catalysed by all-trans-retinol 13,14-reductase: RETSAT (104392894).
Retinol <=> Retinal. Retinol + NADP+ <=> Retinal + NADPH + H+ (R08379, EC 1.1.1.300, 1.1.1.-). Catalysed by short-chain dehydrogenase/reductase 3: DHRS3 (104395427); retinol dehydrogenase 8: RDH8 (104384882), 104396862; retinol dehydrogenase 10: RDH10; retinol dehydrogenase 12: 104397721.
Retinyl ester => 11-cis-Retinol. Retinyl ester + H2O <=> 11-cis-Retinol + Fatty acid (R08388, EC 3.1.1.64). Catalysed by retinoid isomerohydrolase / lutein isomerase: RPE65 (104386035).
Retinol => all-trans-3,4-Didehydroretinol. Retinol + 2 Reduced adrenal ferredoxin + 2 H+ + Oxygen <=> all-trans-3,4-Didehydroretinol + 2 Oxidized adrenal ferredoxin + 2 H2O (R11952, EC 1.14.19.53). Catalysed by all-trans-retinol 3,4-desaturase: 104387464.
